Target: Ino80d
Organism: Rattus norvegicus (translated from human by orthology)
Identifier: D3ZTM2

Regulation collected from pathway and interaction resources:
1. A6HC66 regulates transcription of Ino80d [HTRIdb; PMID 19828020]